Organism: Gordonia oryzae. Proteins placed by automatic annotation (unreviewed entries).

Sub-pathway: L-glutamate 5-semialdehyde from L-glutamate
Step 1 of 2: glutamate 5-kinase (EC 2.7.2.11). Genes: proB (EF294_16045, A0A3N4G860)
  L-glutamate + ATP = L-glutamyl 5-phosphate + ADP [RHEA:14877]
Step 2 of 2: glutamate-5-semialdehyde dehydrogenase (EC 1.2.1.41). Genes: proA (EF294_09325, A0A3N4GLF7)
  L-glutamate 5-semialdehyde + phosphate + NADP(+) = L-glutamyl 5-phosphate + NADPH + H(+) [RHEA:19541]

Sub-pathway: L-proline from L-glutamate 5-semialdehyde
Step 1 of 1: pyrroline-5-carboxylate reductase (EC 1.5.1.2). Genes: proC (EF294_02220, A0A3N4H441)
  L-proline + NADP(+) = (S)-1-pyrroline-5-carboxylate + NADPH + 2 H(+) [RHEA:14109]
  L-proline + NAD(+) = (S)-1-pyrroline-5-carboxylate + NADH + 2 H(+) [RHEA:14105]

Pathway: L-proline biosynthesis (amino-acid biosynthesis) in Gordonia oryzae.
